Bile acid biosynthesis in Hucho hucho

Class: Lipid metabolism. Proteins placed by automatic annotation (unreviewed entries).

Member: cholesterol 7alpha-monooxygenase (EC 1.14.14.23). Genes: ENSHHUG00000029730.1 (A0A4W5NDZ0), ENSHHUG00000043753.1 (A0A4W5QBD7)
  cholesterol + reduced [NADPH--hemoprotein reductase] + O2 = 7alpha-hydroxycholesterol + oxidized [NADPH--hemoprotein reductase] + H2O + H(+) [RHEA:21812]
